Acetyl-CoA biosynthesis in Bisbaumannia pacifica

Class: Metabolic intermediate biosynthesis. Proteins placed by automatic annotation (unreviewed entries).

Sub-pathway: acetyl-CoA from acetate
Step 1 of 2: acetate kinase (EC 2.7.2.1). Genes: ackA (HPA02_02740, A0A510X4U6)
  acetate + ATP = acetyl phosphate + ADP [RHEA:11352]
